Protein biosynthesis > organelle machinery > plastidial ribosome > large ribosomal subunit proteome > component psRPL19
Hordeum vulgare, MapMan bin assignment (PLAZA 5.0)

Identifier: 17.7.2.1.17
Parent bin: Protein biosynthesis > organelle machinery > plastidial ribosome > large ribosomal subunit proteome

Genes assigned to this bin (1):
- Horvu_MOREX_6H01G367500
